jasmonoyl-L-isoleucine inactivation

Organism: Quercus lobata
Source: ValleyoakCyc enzyme list, placed on PMN pathways by enzyme name (computationally predicted pathway/genome database)

Steps:
1. (+)-7-epi-jasmonoyl-L-isoleucine + NADPH + dioxygen + H+ => (+)-7-epi-12-hydroxyjasmonoyl-L-isoleucine + NADP+ + H2O (EC 1.14.13; RXN-12421)
   enzyme: jasmonoyl-L-amino acid 12-hydroxylase, encoded by QL07P013192, QL01P017557, QL10P003748, QL02P022828, QL02P022863, QL02P022899, QL02P022924, QL02P023002, QL02P023034, QL02P023043, QL02P023080, QL02P071562, QL02P074648, QL12P020912
2. (+)-7-epi-12-hydroxyjasmonoyl-L-isoleucine + a reduced [NADPH-hemoprotein reductase] + dioxygen => (+)-7-epi-12-oxojasmonoyl-L-isoleucine + an oxidized [NADPH-hemoprotein reductase] + 2 H2O (RXN-18479)
   no enzyme is linked to this step in the database
3. (+)-7-epi-12-oxojasmonoyl-L-isoleucine + a reduced [NADPH-hemoprotein reductase] + dioxygen => (+)-7-epi-12-hydroxy-12-oxojasmonoyl-L-isoleucine + H2O + an oxidized [NADPH-hemoprotein reductase] + H+ (RXN-18480)
   no enzyme is linked to this step in the database
4. (+)-7-epi-12-hydroxyjasmonoyl-L-isoleucine + H2O => cis-tuberonic acid + L-isoleucine (EC 3.5.1.127; RXN-18481)
   enzyme: jasmonoyl-L-isoleucine hydrolase, encoded by QL03P066876, QL04P006404, QL04P006412, QL05P016450, QL09P006723, QL09P006733, QL09P034146, QL02P064823, QL02P064832, QL12P025251
   follows step 1
5. UDP-α-D-glucose + cis-tuberonic acid => cis-tuberonic acid glucoside + UDP + H+ (EC 2.4.1.-; RXN-18482)
   no enzyme is linked to this step in the database
6. tuberonic acid + 3'-phosphoadenylyl-sulfate => adenosine 3',5'-bisphosphate + a 12-hydroxyjasmonate sulfate + H+ (EC 2.8.2; RXN-10451)
   enzyme: 12-hydroxyjasmonate sulfotransferase, encoded by QL04P021482, QL05P086278, QL05P086646, QL05P086798, QL05P087219, QL05P087311, QL11P045929
   follows step 4

Genes (31): QL07P013192, QL01P017557, CYP94B1, QL02P022828, QL02P022863, QL02P022899, QL02P022924, QL02P023002, QL02P023034, QL02P023043, QL02P023080, QL02P071562, QL02P074648, QL12P020912, QL03P066876, QL04P006404, QL04P006412, QL05P016450, QL09P006723, QL09P006733, ILL6, QL02P064823, QL02P064832, QL12P025251, QL04P021482, QL05P086278, QL05P086646, QL05P086798, QL05P087219, QL05P087311, QL11P045929

Identifier: PWY-7859
Pathway class: Metabolite Inactivation
Linked pathways: (+)-7-epi-jasmonoyl-L-isoleucine -> jasmonoyl-amino acid conjugates biosynthesis I
Expected taxonomic range: Viridiplantae
Expected taxonomic range: Viridiplantae
References: PMID 27459369, 17995915, 21576464, 25210037, 24467969, 12637544

Summary (from the reference record of this pathway):
Jasmonates, including the conjugate jasmonoyl-L-isoleucine (JA-ILe), are an important class of compounds, related to jasmonic acid, found in many, if not all, plant species. These compounds may participate in a number of biological processes including resistance to herbivores and some pathogens, senescence, reproductive development, and protection against ozone [PMID 16807821, 17513307, 19025383]. The hormonal action of jasmonate is controlled by the precise balance between its biosynthesis and inactivation. One of the main inactivation pathways is the oxidation of jasmonoyl-L-isoleucine at the C-12 position. Three successive oxidation steps, catalyzed by cytochromes P450 CYP94B3 and CYP94C1, can convert the compound to (+)-7-epi-12-hydroxyjasmonoyl-L-isoleucine (12-OHJA), (+)-7-epi-12-oxojasmonoyl-L-isoleucine and (+)-7-epi-12-hydroxy-12-oxojasmonoyl-L-isoleucine [PMID 22215670, 26164240]. The biological role of 12-OHJA is ambiguous. It has been shown to induce tuber formation in potatoes. It appears not to effect root growth and germination in tomato [PMID 17995915], although it does prompt distinct sets of transcriptional changes in that plant [PMID 17995915]. 12OH-JA-Ile is less effective than JA-Ile in promoting COI1-JAZ interaction, although it still maintains some activity as a receptor ligand [PMID 21576464]. 12COOH-JA-Ile, on the other hand, is completely inactive in promoting COI1-JAZ interaction [PMID 25210037]. A branching point exists at the level of (+)-7-epi-12-hydroxyjasmonoyl-L-isoleucine due to the action of hydrolases encoded by the ILL4 and ILL6 genes, which liberate the isoleucyl group, generating cis-tuberonic acid, which so far appears to be inactive. cis-tuberonic acid is known to be sulfated into a 12-hydroxyjasmonate sulfate (12-OHJA) [PMID 17995915] and glucosylated into cis-tuberonic acid glucoside [PMID 24467969]. No biological activity has been attributed to the sulfated 12-OHJA derivative. Unlike methyl JA, a 12-hydroxyjasmonate sulfate does not inhibit germination or root elongation in tomato seedlings [PMID 17995915]. Its fate is also not clear, but it is not likely to be a hydrolyzable storage form of hydroxyjasmonate because the Arabidopsis genome is not predicted to encode sulfatases [PMID 12637544].
